N-acetylneuraminate degradation in Phocaeicola coprocola

Class: Amino-sugar metabolism. Proteins placed by automatic annotation (unreviewed entries).

Sub-pathway: D-fructose 6-phosphate from N-acetylneuraminate
Step 5 of 5: glucosamine-6-phosphate deaminase (EC 3.5.99.6). Genes: nagB (DWY20_02070, A0A412GXG3)
  alpha-D-glucosamine 6-phosphate + H2O = beta-D-fructose 6-phosphate + NH4(+) [RHEA:12172]
